Pathway: Degradation of flavonoids - Domibacillus sp. DTU_2020_1001157_1_SI_ALB_TIR_016
KEGG pathway dom00946
Organism: Domibacillus sp. DTU_2020_1001157_1_SI_ALB_TIR_016 (Prokaryotes > Bacteria > Bacilli > Domibacillus)
Genes are placed on KEGG's reference pathway by orthology. The organism may not use every step.
Class: Metabolism > Biosynthesis of other secondary metabolites

[Reactions]
Daidzin => Daidzein. Daidzin + H2O <=> Daidzein + beta-D-Glucose (R13051, EC 3.2.1.21). Catalysed by beta-glucosidase: RRU94_01230, RRU94_02610, RRU94_02715, RRU94_04135, RRU94_06255.
Genistin => Genistein. Genistin + H2O <=> Genistein + beta-D-Glucose (R13052, EC 3.2.1.21). Catalysed by beta-glucosidase: RRU94_01230, RRU94_02610, RRU94_02715, RRU94_04135, RRU94_06255.
Isoquercitrin => Quercetin. Isoquercitrin + H2O <=> Quercetin + beta-D-Glucose (R13065, EC 3.2.1.21). Catalysed by beta-glucosidase: RRU94_01230, RRU94_02610, RRU94_02715, RRU94_04135, RRU94_06255.
Naringenin 7-O-beta-D-glucoside => Naringenin. Naringenin 7-O-beta-D-glucoside + H2O <=> Naringenin + beta-D-Glucose (R13081, EC 3.2.1.21). Catalysed by beta-glucosidase: RRU94_01230, RRU94_02610, RRU94_02715, RRU94_04135, RRU94_06255.
